Organism: Macaca fascicularis. Proteins placed by automatic annotation (unreviewed entries).

Sub-pathway: 5,6,7,8-tetrahydrofolate from 7,8-dihydrofolate
Step 1 of 1: dihydrofolate reductase (EC 1.5.1.3). Genes: ENSMFAG00000045536.2 (A0A2K5VUF9)
  (6S)-5,6,7,8-tetrahydrofolate + NADP(+) = 7,8-dihydrofolate + NADPH + H(+) [RHEA:15009]

Pathway: tetrahydrofolate biosynthesis (cofactor biosynthesis) in Macaca fascicularis.
